A KEGG organism pathway
Organism: Thiothrix litoralis (Prokaryotes > Bacteria > other Gammaproteobacteria > Thiothrix)
Derived from the reference map by orthology, which does not show that the pathway is active here.

[Reaction sequence 1]
(1) L-Glutamate => N-Acetyl-L-glutamate. Acetyl-CoA + L-Glutamate <=> CoA + N-Acetyl-L-glutamate (R00259, EC 2.3.1.1). Catalysed by glutamate N-acetyltransferase / amino-acid N-acetyltransferase: argJ (J9253_01770); amino-acid N-acetyltransferase: argA (J9253_13270).
(2) N-Acetyl-L-glutamate => N-Acetyl-L-glutamate 5-phosphate. ATP + N-Acetyl-L-glutamate <=> ADP + N-Acetyl-L-glutamate 5-phosphate (R02649, EC 2.7.2.8). Catalysed by acetylglutamate kinase: argB (J9253_04835).
(3) N-Acetyl-L-glutamate 5-phosphate => N-Acetyl-L-glutamate 5-semialdehyde. N-Acetyl-L-glutamate 5-semialdehyde + Orthophosphate + NADP+ <=> N-Acetyl-L-glutamate 5-phosphate + NADPH + H+ (R03443, EC 1.2.1.38). Catalysed by N-acetyl-gamma-glutamyl-phosphate reductase: J9253_12600.
(4) N-Acetyl-L-glutamate 5-semialdehyde => N-Acetylornithine. N-Acetylornithine + 2-Oxoglutarate <=> N-Acetyl-L-glutamate 5-semialdehyde + L-Glutamate (R02283, EC 2.6.1.11). Catalysed by acetylornithine/N-succinyldiaminopimelate aminotransferase: J9253_17150.
(5) N-Acetylornithine <=> L-Ornithine. N-Acetylornithine + L-Glutamate <=> L-Ornithine + N-Acetyl-L-glutamate (R02282, EC 2.3.1.35). Catalysed by glutamate N-acetyltransferase / amino-acid N-acetyltransferase: argJ.

[Reaction sequence 2]
(1) Carbamoyl phosphate + L-Ornithine => L-Citrulline. Carbamoyl phosphate + L-Ornithine <=> Orthophosphate + L-Citrulline (R01398, EC 2.1.3.3). Catalysed by ornithine carbamoyltransferase: argF (J9253_17155).
(2) L-Citrulline + L-Aspartate => N-(L-Arginino)succinate. ATP + L-Citrulline + L-Aspartate <=> AMP + Diphosphate + N-(L-Arginino)succinate (R01954, EC 6.3.4.5). Catalysed by argininosuccinate synthase: J9253_01980.
(3) N-(L-Arginino)succinate => L-Arginine + Fumarate. N-(L-Arginino)succinate <=> Fumarate + L-Arginine (R01086, EC 4.3.2.1). Catalysed by argininosuccinate lyase: argH (J9253_18800).

[Reaction sequence 3 (genes listed for only part of it)]
(1) Ammonia => L-Glutamine. ATP + L-Glutamate + Ammonia <=> ADP + Orthophosphate + L-Glutamine (R00253, EC 6.3.1.2). Catalysed by glutamine synthetase: glnA (J9253_00845), J9253_00850.
(2) L-Glutamine => Carbamoyl phosphate. 2 ATP + L-Glutamine + HCO3- + H2O <=> 2 ADP + Orthophosphate + L-Glutamate + Carbamoyl phosphate (R00575, EC 6.3.5.5). Catalysed by carbamoyl-phosphate synthase large subunit: carB (J9253_10220); carbamoyl-phosphate synthase small subunit: carA (J9253_10225).
(3) Carbamoyl phosphate => L-Citrulline. Reaction R01398 (argF), as in step 1 of reaction sequence 2.
(4) L-Citrulline => N-(L-Arginino)succinate. Reaction R01954 (J9253_01980), as in step 2 of reaction sequence 2.
(5) N-(L-Arginino)succinate => L-Arginine. Reaction R01086 (argH), as in step 3 of reaction sequence 2.
(6) L-Arginine => CO2 + Ammonia. Reaction R13308. No gene is listed for this step.

[Further reactions]
  L-Arginine => L-Ornithine + Urea. L-Arginine + H2O <=> L-Ornithine + Urea (R00551, EC 3.5.3.1). Catalysed by arginase: J9253_15875.
  L-Glutamate <=> Ammonia. L-Glutamate + NADP+ + H2O <=> 2-Oxoglutarate + Ammonia + NADPH + H+ (R00248, EC 1.4.1.4). Catalysed by glutamate dehydrogenase (NADP+): gdhA (J9253_14175).
  L-Glutamine => Ammonia. L-Glutamine + H2O <=> L-Glutamate + Ammonia (R00256, EC 6.3.5.5). Catalysed by carbamoyl-phosphate synthase large subunit: carB; carbamoyl-phosphate synthase small subunit: carA.
  Urea <=> Urea-1-carboxylate. ATP + Urea + HCO3- <=> ADP + Orthophosphate + Urea-1-carboxylate (R00774, EC 6.3.4.6). Catalysed by urea/guanidine carboxylase: uca (J9253_07305).
  Urea-1-carboxylate => CO2. Urea-1-carboxylate + H2O <=> 2 CO2 + 2 Ammonia (R00005, EC 3.5.1.54). Catalysed by allophanate hydrolase: atzF (J9253_07300).
  Urea => Ammonia + HCO3-. Urea + 2 H2O <=> HCO3- + 2 Ammonia (R13420, EC 3.5.1.5). Catalysed by urease subunit alpha: ureC (J9253_12820); urease subunit beta: J9253_12825; urease subunit gamma: ureA (J9253_12830).
  2-Oxoglutarate => L-Glutamate. L-Aspartate + 2-Oxoglutarate <=> Oxaloacetate + L-Glutamate (R00355, EC 2.6.1.1). Catalysed by aspartate aminotransferase: J9253_06965.

[Compounds on the reference map, across all species]
CO2; Ammonia; L-Glutamate; 2-Oxoglutarate; L-Aspartate; L-Arginine; L-Glutamine; L-Ornithine; Urea; Fumarate; Carbamoyl phosphate; HCO3-; L-Citrulline; N-Acetylornithine; N-Acetyl-L-glutamate; Urea-1-carboxylate; N-Acetyl-L-glutamate 5-semialdehyde; N-(L-Arginino)succinate; N-Acetyl-L-glutamate 5-phosphate; N-Acetyl-L-citrulline; LysW-L-glutamate; LysW-L-glutamyl 5-phosphate; LysW-L-glutamate 5-semialdehyde; LysW-L-ornithine

The pathway described above: Arginine biosynthesis - Thiothrix litoralis
KEGG pathway tlo00220
Class: Metabolism > Amino acid metabolism

[Modules complete in this genome]
  Ornithine biosynthesis, glutamate => ornithine (M00028)
  Arginine biosynthesis, ornithine => arginine (M00844)

[Related pathways]
  Citrate cycle (TCA cycle); Pyrimidine metabolism; Alanine, aspartate and glutamate metabolism; Arginine and proline metabolism; D-Amino acid metabolism; Nitrogen metabolism
